Pathway: Selenocompound metabolism - Bacillus rugosus
KEGG pathway bry00450
Organism: Bacillus rugosus (Prokaryotes > Bacteria > Bacilli > Bacillus)
Derived from the reference map by orthology, which does not show that the pathway is active here.
Class: Metabolism > Metabolism of other amino acids

[Reactions]
* L-Selenocysteine => L-Alanine + Hydrogen selenide. L-Selenocysteine + Reduced acceptor <=> Hydrogen selenide + L-Alanine + Acceptor (R03599, EC 4.4.1.16). Catalysed by cysteine desulfurase / selenocysteine lyase: sufS (M0696_16460).
* Selenate => Adenylyl selenate. ATP + Selenate <=> Diphosphate + Adenylyl selenate (R04929, EC 2.7.7.4). Catalysed by sulfate adenylyltransferase: sat (M0696_06055), sat (M0696_08475).
* L-Selenocysteine => L-Selenocystathionine. O-Phosphorylhomoserine + L-Selenocysteine <=> L-Selenocystathionine + Orthophosphate (R04944, EC 2.5.1.48). Catalysed by cystathionine gamma-synthase: metI (M0696_06535).
* L-Selenocystathionine => Selenohomocysteine. L-Selenocystathionine + H2O <=> Selenohomocysteine + Ammonia + Pyruvate (R04941, EC 4.4.1.13). Catalysed by cysteine-S-conjugate beta-lyase: metC (M0696_06540); cysteine-S-conjugate beta-lyase: patB (M0696_15830).
* Selenohomocysteine => L-Selenomethionine. Selenohomocysteine + 5-Methyltetrahydropteroyltri-L-glutamate <=> L-Selenomethionine + Tetrahydropteroyltri-L-glutamate (R09365, EC 2.1.1.13, 2.1.1.14). Catalysed by 5-methyltetrahydropteroyltriglutamate--homocysteine methyltransferase: metE (M0696_07220); methionine synthase / methylenetetrahydrofolate reductase (NADH): M0696_06100.
* L-Selenomethionine => Selenomethionyl-tRNA(Met). ATP + L-Selenomethionine + tRNA(Met) <=> AMP + Diphosphate + Selenomethionyl-tRNA(Met) (R04773, EC 6.1.1.10). Catalysed by methionyl-tRNA synthetase: metG (M0696_00250).
* L-Selenocysteine => L-Selenocystathionine. O-Succinyl-L-homoserine + L-Selenocysteine <=> L-Selenocystathionine + Succinate (R04946, EC 2.5.1.48). Catalysed by cystathionine gamma-synthase: metI.
* Selenite => Hydrogen selenide. Hydrogen selenide + 3 NADP+ + 3 H2O <=> Selenite + 3 NADPH + 5 H+ (R03596, EC 1.8.1.9). Catalysed by thioredoxin reductase (NADPH): trxB (M0696_17615).
* Methylselenic acid => Methaneselenol. 2 NADPH + 2 H+ + Methylselenic acid <=> 2 NADP+ + 2 H2O + Methaneselenol (R09372, EC 1.8.1.9). Catalysed by thioredoxin reductase (NADPH): trxB.
